Chlorella Ohadii GEM (fayazsoleymani/c_ohadii_GEM): L-asparagine biosynthesis III (tRNA-dependent)
Organism: Chlorella ohadii
3 reactions and 7 genes.
The model file names no subsystems; reactions are grouped by the subsystem or pathway that their identifiers have in BiGG, VMH, KEGG or MetaCyc, so a group may be only a fragment of its pathway.

1. aspartyl-tRNAAsn synthetase (RXN490-3616), EC 6.1.1.23
   ASN-tRNAs + L-aspartate + ATP => AMP + L-aspartyl-tRNAAsn + diphosphate  (cytoplasm)
   Genes: KAI7835816.1

2. glutamyl-tRNAGln amidotransferase;anspartyl-tRNA(Asn) amidotransferase (6.3.5.6-RXN), EC 6.3.5.6
   L-aspartyl-tRNAAsn + H2O + ATP + L-glutamine => Charged-ASN-tRNAs + phosphate + H+ + ADP + L-glutamate  (cytoplasm)
   Genes: (KAI7840759.1 and KAI7844607.1) or KAI7836709.1 or KAI7839845.1

3. glutaminase;glutaminase B (arm_GLUTAMIN-RXN), EC 3.5.1.38, 3.5.1.2
   L-glutamine [mitochondrion] + H2O [mitochondrion] => pmet_GLUTAMIN-RXN [0]
   Genes: KAI7846082.1 or KAI7840705.1

Genes: KAI7835816.1, KAI7846082.1, KAI7840705.1, KAI7840759.1, KAI7844607.1, KAI7836709.1, KAI7839845.1